Gut microbiome atlas model msp_0988: Reactions with no subsystem (part 1 of 2)
Organism: unclassified Oscillibacter (metagenomic species pangenome msp_0988)
382 reactions.

- NADH + H2O2 + H+ → 2 H2O + NAD in the cytosol. NADH:hydrogen-peroxide oxidoreductase (EC 1.11.1.1), no gene assigned.
- Phosphate + PPi → H2O + Triphosphate in the cytosol. Triphosphate phosphohydrolase (EC 3.6.1.25, 3.6.1.1), no gene assigned.
- AMP + H+ + Triphosphate ⇌ ADP + PPi in the cytosol. adenylate kinase (Inorganic triphosphate) (EC 2.7.4.3), no gene assigned.
- H2O + Adenosine 3-5-bisphosphate → Phosphate + AMP + H+ in the cytosol. Adenosine 3',5'-bisphosphate 3'(2')-phosphohydrolase (EC 3.1.3.7), no gene assigned.
- NH3 + S-Inosyl-L-homocysteine → H2O + S-Adenosyl-homocysteine + H+ in the cytosol. S-Adenosyl-L-homocysteine aminohydrolase (EC 3.5.4.28), no gene assigned.
- 2 S-Adenosyl-L-methionine + UroporphyrinogenIII ⇌ 2 S-Adenosyl-homocysteine + 4 H+ + Sirohydrochlorin in the cytosol. uroporphyrinogen methyltransferase (EC 2.1.1.107), no gene assigned.
- 2 S-Adenosyl-L-methionine + dTDP-3-amino-3,4,6-trideoxy-D-glucose ⇌ 2 S-Adenosyl-homocysteine + dTDP-alpha-D-desosamine in the cytosol. S-adenosyl-L-methionine:dTDP-3-amino-3,4,6-trideoxy-D-glucoseN-methyltransferase (dTDP-D-desosamine-forming) (EC 2.1.1.-), no gene assigned.
- Fe2+ + Sirohydrochlorin ⇌ 2 H+ + Siroheme in the cytosol. sirohydrochlorin ferrochelatase, no gene assigned.
- 54.613 H2O + 59.98 ATP + 0.001787 NAD + 4.5e-05 NADH + 0.000335 NADPH + 0.000112 NADP + 0.000168 CoA + 0.01128 NH3 + 0.000223 FAD + 0.000223 Pyridoxal phosphate + 0.000223 S-Adenosyl-L-methionine + 0.000279 Acetyl-CoA + 0.2557 L-Glutamate + 0.000223 Heme + 0.003008 Mn2+ + 0.5953 Glycine + 0.003008 Zn2+ + 0.4991 L-Alanine + 0.2091 GTP + 0.3334 L-Lysine + 0.2342 L-Aspartate + 0.000223 GSH + 0.00376 Sulfate + 0.2874 L-Arginine + 0.1298 CTP + 0.2557 L-Glutamine + 0.2097 L-Serine + 0.000223 TPP + 0.003008 Cu2+ + 0.1493 L-Methionine + 0.1401 UTP + 0.004512 Ca2+ + 0.05523 L-Tryptophan + 0.18 L-Phenylalanine + 0.134 L-Tyrosine + 3.1e-05 Malonyl-CoA + 9.8e-05 Succinyl-CoA + 0.08899 L-Cysteine + 0.000223 Tetrahydrofolate + 0.004512 Cl- + 0.4378 L-Leucine + 0.02481 dATP + 0.03327 Putrescine + 0.0921 L-Histidine + 0.000223 5-10-Methylenetetrahydrofolate + 0.2148 L-Proline + 0.2342 L-Asparagine + 0.003008 Co2+ + 0.4119 L-Valine + 0.2465 L-Threonine + 0.000223 10-Formyltetrahydrofolate + 0.000223 Chorismate + 0.000223 Riboflavin + 0.02561 dGTP + 0.007519 Mg + 0.006744 Spermidine + 0.2823 L-Isoleucine + 0.000223 5-Methyltetrahydrofolate + 0.02561 dCTP + 0.02481 TTP + 0.000223 Siroheme + 5.5e-05 Bactoprenyl diphosphate + 0.006767 Fe2+ + 0.006767 fe3 + 0.001345 two linked disacharide tripeptide murein units (uncrosslinked, middle of chain) + 0.000605 two disacharide linked murein units, tripeptide crosslinked tetrapeptide (A2pm->D-ala) (middle of chain) + 0.005381 two linked disacharide tetrapeptide murein units (uncrosslinked, middle of chain) + 0.005448 two disacharide linked murein units, tetrapeptide corsslinked tetrapeptide (A2pm->D-ala) (middle of chain) + 0.000673 three disacharide linked murein units (tetrapeptide crosslinked tetrapeptide (A2pm->D-ala) & tetrapeptide corsslinked tetrapeptide (A2pm->D-ala)) (middle of chain) → 59.81 ADP + 58.8062 Phosphate + 0.7498 PPi + 59.81 H+ + Biomass in the cytosol. Biomass_Bacteria, no gene assigned.
- H2O + Acetamide → NH3 + Acetate in the cytosol. Acetamide amidohydrolase (EC 3.5.1.4), no gene assigned.
- Acetyl-CoA + Citrate ⇌ Acetate + (3S)-Citryl-CoA in the cytosol. Acetyl-CoA:citrate CoA-transferase (EC 2.8.3.10), no gene assigned.
- Acetyl-CoA + Glutaconic acid ⇌ Acetate + Glutaconyl-1-CoA in the cytosol. (E)-Glutaconate CoA-transferase (EC 2.8.3.12), no gene assigned.
- ATP + Acetate + H+ + Citrate (pro-3S)-lyase (thiol form) ⇌ PPi + AMP + Citrate (pro-3S)-lyase (acetyl form) in the cytosol. Acetate:citrate-(pro-3S)-lyase(thiol-form) ligase (AMP-forming) (EC 6.2.1.22), no gene assigned.
- D-mannose-6-phosphate ⇌ D-fructose-6-phosphate in the cytosol. D-Mannose-6-phosphate ketol-isomerase (EC 5.3.1.8), no gene assigned.
- PPi + D-fructose-6-phosphate → Phosphate + H+ + D-fructose-1,6-bisphosphate in the cytosol. Pyrophosphate:D-fructose-6-phosphate 1-phosphotransferase (EC 2.7.1.90), no gene assigned.
- CTP + D-fructose-6-phosphate → CDP + D-fructose-1,6-bisphosphate in the cytosol. CTP:D-fructose-6-phosphate 1-phosphotransferase (EC 2.7.1.11), no gene assigned.
- UTP + D-fructose-6-phosphate → UDP + D-fructose-1,6-bisphosphate in the cytosol. UTP:D-fructose-6-phosphate 1-phosphotransferase (EC 2.7.1.11), no gene assigned.
- ITP + D-fructose-6-phosphate → IDP + D-fructose-1,6-bisphosphate in the cytosol. ITP:D-fructose-6-phosphate 1-phosphotransferase (EC 2.7.1.11), no gene assigned.
- AMP + ITP ⇌ ADP + IDP in the cytosol. adentylate kinase (ITP) (EC 2.7.4.3), no gene assigned.
- H2O + Glycerone-phosphate → Phosphate + H+ + Glycerone in the cytosol. Glycerone phosphate phosphohydrolase (alkaline optimum) (EC 3.1.3.1), no gene assigned.
- H2O + Cystathionine ⇌ NH3 + Pyruvate + Homocysteine in the cytosol. Cystathionine L-homocysteine-lyase (deaminating) (EC 4.4.1.8), no gene assigned.
- NADH + Pyruvate + H+ + L-Norvaline → H2O + NAD + (2S)-2-{[1-(R)-Carboxyethyl]amino}pentanoate in the cytosol. (2S)-2-{[1-(R)-carboxyethyl]amino}pentanoate dehydrogenase (NAD+, (EC 1.5.1.28), no gene assigned.
- CoA + Pyruvate + Oxidizedferredoxin → CO2 + Acetyl-CoA + H+ + Reducedferredoxin in the cytosol. rxn05938 (EC 1.2.7.1), no gene assigned.
- Acetyl-CoA + Phosphinothricin ⇌ CoA + N-Acetylphinothricin in the cytosol. acetyl-CoA:phosphinothricin N-acetyltransferase (EC 2.3.1.183), no gene assigned.
- NADP + H+ + Reducedferredoxin ⇌ NADPH + Oxidizedferredoxin in the cytosol. Ferredoxin:NADP+ oxidoreductase (EC 1.18.1.2), no gene assigned.
- CO2 + H+ + Succinyl-CoA + Reducedferredoxin ⇌ CoA + 2-Oxoglutarate + Oxidizedferredoxin in the cytosol. 2-oxoglutarate synthase (rev) (EC 1.2.7.3), no gene assigned.
- 2-Oxoglutarate + 4-Hydroxy-L-glutamate ⇌ L-Glutamate + 4-Hydroxy-2-oxoglutarate in the cytosol. 4-Hydroxy-L-glutamate:2-oxoglutarate aminotransferase (EC 2.6.1.23, 2.6.1.1), no gene assigned.
- ATP + L-Glutamate + 10-Formyltetrahydrofolate → ADP + Phosphate + H+ + 10-Formyl-THF-L-glutamate in the cytosol. 10-Formyltetrahydrofolate:L-glutamate ligase (ADP-forming) (EC 6.3.2.12, 6.3.2.17), no gene assigned.
- ATP + L-Glutamate + 10-Formyl-THF-L-glutamate → ADP + Phosphate + H+ + 10-Formyl-THF-polyglutamate in the cytosol. 10-Formyltetrahydrofolyl L-glutamate:L-glutamate gamma-ligase (EC 6.3.2.17), no gene assigned.
- L-Glutamate + H+ + L-3-Cyanoalanine → H2O + CO2 + gamma-Glutamyl-3-aminopropiononitrile in the cytosol. (5-Glutamyl)-peptide:amino-acid 5-glutamyltransferase (EC 2.3.2.2), no gene assigned.
- H2O + R-S-Glutathione ⇌ L-Glutamate + R-S-Alanylglycine in the cytosol. (5-Glutamyl)-peptide:amino-acid 5-glutamyltransferase (EC 2.3.2.2), no gene assigned.
- NADH + 2-Oxoglutarate + H+ → NAD + 2-Hydroxyglutarate in the cytosol. rxn11732 (EC 1.1.1.95), no gene assigned.
- CoA + 2-Oxobutyrate + Oxidizedferredoxin ⇌ CO2 + H+ + Propionyl-CoA + Reducedferredoxin in the cytosol. 2-oxobutanoate:ferredoxin 2-oxidoreductase (CoA-propionylating) (EC 1.2.7.1, 1.2.7.2), no gene assigned.
- CO2 + H+ + S-2-(Indol-3-yl)acetyl-CoA + Reducedferredoxin → CoA + Indolepyruvate + Oxidizedferredoxin in the cytosol. 3-(indol-3-yl)pyruvate:ferredoxin oxidoreductase (EC 1.2.7.8), no gene assigned.
- CoA + Pyruvate + FMN + H+ → CO2 + Acetyl-CoA + FMNH2 in the cytosol. PDH2 (EC 1.2.7.1), no gene assigned.
- 5-10-Methylenetetrahydrofolate + dUMP + FMNH2 ⇌ FMN + Tetrahydrofolate + dTMP in the cytosol. TMDSf (EC 2.1.1.45), no gene assigned.
- NAD + Tetrahydrofolate → NADH + 3 H+ + Folate in the cytosol. 5,6,7,8-Tetrahydrofolate:NAD+ oxidoreductase (EC 1.5.1.3), no gene assigned.
- NADP + Tetrahydrofolate → NADPH + 3 H+ + Folate in the cytosol. 5,6,7,8-Tetrahydrofolate:NADP+ oxidoreductase (EC 1.5.1.3), no gene assigned.
- Tetrahydrofolate + S-aminomethyldihydrolipoamide ⇌ NH3 + 5-10-Methylenetetrahydrofolate + Dihydrolipoamide in the cytosol. glycine-cleavage system (lipoamide) irreversible, mitochondrial (EC 2.1.2.10), no gene assigned.
- 5-10-Methylenetetrahydrofolate + FADH2 + tRNA UpsiC → FAD + Tetrahydrofolate + tRNA TpsiC in the cytosol. 5,10-Methylenetetrahydrofolate:tRNA-UpsiC (EC 2.1.1.74), no gene assigned.
- NAD + Dihydrolipoamide ⇌ NADH + H+ + Lipoamide in the cytosol. Dihydrolipoamide:NAD+ oxidoreductase (EC 1.8.1.4), no gene assigned.
- Glycine + H+ + Lipoamide ⇌ CO2 + S-aminomethyldihydrolipoamide in the cytosol. glycine-cleavage complex (lipoamide), mitochondrial (EC 1.4.4.2), no gene assigned.
- Pyruvate + TTP ⇌ Phosphoenolpyruvate + dTDP in the cytosol. rxn90005 (EC 2.7.1.40), no gene assigned.
- UDP + Phosphoenolpyruvate → Pyruvate + UTP in the cytosol. UTP:pyruvate O2-phosphotransferase (EC 2.7.1.40), no gene assigned.
- UTP + Sedoheptulose7-phosphate → UDP + Sedoheptulose 1,7-bisphosphate in the cytosol. UTP:Sedoheptulose 7-phosphate 1-phosphotransferase (EC 2.7.1.11), no gene assigned.
- UTP + N-Acetyl-D-glucosamine1-phosphate ⇌ PPi + UDP-N-acetyl-D-galactosamine in the cytosol. UDP-N-acetylglucosamine diphosphorylase (EC 2.7.7.23), no gene assigned.
- H2O + UDP-N-acetyl-D-galactosamine → UMP + N-Acetyl-D-galactosamine 1-phosphate in the cytosol. UDP-N-acetyl-D-galactosamine pyrophosphohydrolase (periplasm) (EC 3.6.1.45), no gene assigned.
- Undecaprenylphosphate + UDP-N-acetylmuramoyl-L-alanyl-D-glutamyl-L-lysyl-D-alanyl-D-alanine ⇌ UMP + N-acetylmuramoyl-L-alanyl-D-glutamyl-L-lysyl-D-alanyl-D-alanine-diphosphoundecaprenol in the cytosol. UDPMurAc(oyl-L-Ala-D-gamma-Glu-L-Lys-D-Ala-D-Ala):undecaprenyl- (EC 2.7.8.13), no gene assigned.
- UDP-N-acetylglucosamine + N-acetylmuramoyl-L-alanyl-D-glutamyl-L-lysyl-D-alanyl-D-alanine-diphosphoundecaprenol ⇌ UDP + Undecaprenyl-diphospho-N-acetylmuramoyl-(N-acetylglucosamine)-L-alanyl-D-glutamyl-L-lysyl-D-alanyl-D-alanine in the cytosol. UDP-N-acetylglucosamine-N-acetylmuramyl-(pentapeptide)pyrophosphoryl-undecaprenol N-acetylglucosamine transferase (EC 2.4.1.227), no gene assigned.
- ATP + NH3 + Undecaprenyl-diphospho-N-acetylmuramoyl-(N-acetylglucosamine)-L-alanyl-D-glutamyl-L-lysyl-D-alanyl-D-alanine → ADP + Phosphate + H+ + Undecaprenyl-diphospho-N-acetylmuramoyl-(N-acetylglucosamine)-L-alanyl-D-glutaminyl-L-lysyl-D-alanyl-D-alanine in the cytosol. Undecaprenyl-diphospho-N-acetylmuramoyl-(N-acetylglucosamine)- (EC 6.3.1.2), no gene assigned.
- H2O + S-Ribosylhomocysteine → D-Ribose + Homocysteine in the cytosol. S-(5-deoxy-D-ribos-5-yl)-L-homocysteine homocysteine-lyase (EC 4.4.1.21), no gene assigned.
- Citrate ⇌ Isocitrate in the cytosol. citrate hydro-lyase (EC 4.2.1.3), no gene assigned.
- Putrescine + Carbamoylphosphate → Phosphate + 2 H+ + N-Carbamoylputrescine in the cytosol. Carbamoyl-phosphate:putrescine carbamoyltransferase (EC 2.1.3.6), no gene assigned.
- CTP + Sedoheptulose7-phosphate → CDP + Sedoheptulose 1,7-bisphosphate in the cytosol. CTP:Sedoheptulose 7-phosphate 1-phosphotransferase (EC 2.7.1.11), no gene assigned.
- ITP + Sedoheptulose7-phosphate → IDP + Sedoheptulose 1,7-bisphosphate in the cytosol. ITP:Sedoheptulose 7-phosphate 1-phosphotransferase (EC 2.7.1.11), no gene assigned.
- Succinyl-CoA + Meglutol ⇌ Succinate + HMG-CoA in the cytosol. succinyl-CoA:3-hydroxy-3-methylglutarate CoA-transferase (EC 2.8.3.13), no gene assigned.
- ATP + Streptomycin → PPi + 3''-Adenylylstreptomycin in the cytosol. ATP:streptomycin 3''-adenylyltransferase (EC 2.7.7.47), no gene assigned.
- H2O + NTP → Phosphate + H+ + NDP in the cytosol. NTP phosphohydrolase (EC 3.6.1.15), no gene assigned.
- Phosphate + H+ + Nebularine ⇌ Purine + Ribose 1-phosphate in the cytosol. Purine nucleoside:orthophosphate ribosyltransferase (EC 2.4.2.1), no gene assigned.
- NADPH + H+ + 5-Dehydroshikimate → NADP + Shikimate in the cytosol. Shikimate:NADP+ 5-oxidoreductase (EC 1.1.1.25), no gene assigned.
- H2O + Allantoin → H+ + Allantoate in the cytosol. Allantoin amidohydrolase (EC 3.5.2.5), no gene assigned.
- 2 H2O + 2 H+ + Allantoate → CO2 + 2 NH3 + Ureidoglycolate in the cytosol. allantoate amidohydrolase (EC 3.5.3.9), no gene assigned.
- NADH + H+ + Cyclopentanone → NAD + Cyclopentanol in the cytosol. Cyclopentanol:NAD+ oxidoreductase (EC 1.1.1.163), no gene assigned.
- H2O + 3-Lysolecithin → Carboxylic acid + H+ + Glycerophosphocholine in the cytosol. 2-Acyl-sn-glycero-3-phosphocholine acylhydrolase (EC 3.1.1.5), no gene assigned.
- H2O + Oleate → (R)-10-Hydroxystearate in the cytosol. (R)-10-Hydroxystearate 10-hydro-lyase (EC 4.2.1.53), no gene assigned.
- H2O + D-O-Phosphoserine → Phosphate + H+ + D-Serine in the cytosol. D-O-Phosphoserine phosphohydrolase (EC 3.1.3.3), no gene assigned.
- H2O + 3'-Ribonucleotide → Phosphate + H+ + Ribonucleoside in the cytosol. 3'-Ribonucleotide phosphohydrolase (EC 3.1.3.6), no gene assigned.
- H2O + 2',3'-Cyclic nucleotide → Nucleoside 3'-phosphate in the cytosol. Nucleoside-2',3'-cyclic-phosphate 3'-nucleotidohydrolase (EC 3.1.4.16), no gene assigned.
- H2O + N-Acetylmuramoyl-Ala ⇌ L-Alanine + N-Acetyl-D-muramoate in the cytosol. N-Acetylmuramoyl-Ala amidohydrolase (EC 3.5.1.28), no gene assigned.
- L-Alanine + GSH ⇌ Cys-Gly + 5-L-Glutamyl-L-alanine in the cytosol. g-glutamyltransferase (EC 2.3.2.2), no gene assigned.
- H2O + N-Acetylmuramoyl-Ala ⇌ L-Alanine + N-Acetylmuramate in the cytosol. N-Acetylmuramoyl-Ala amidohydrolase (EC 3.5.1.28), no gene assigned.
- H2O + Globoside → N-Acetyl-D-chondrosamine + Trihexosylceramide in the cytosol. Trihexosylceramide N-acetylhexosaminohydrolase (EC 3.2.1.52), no gene assigned.
- NADP + 7alpha-Hydroxycholesterol ⇌ NADPH + H+ + 7alpha-Hydroxycholest-4-en-3-one in the cytosol. Cholest-5-ene-3beta,7alpha-diol:NAD+ 3-oxidoreductase (EC 1.1.1.181), no gene assigned.
- NADP + Phosphate + L-Glutamate1-semialdehyde ⇌ NADPH + L-Glutamyl 1-phosphate in the cytosol. (S)-4-Amino-5-oxopentanoate:NADP+ 5-oxidoreductase (EC 1.2.1.41), no gene assigned.
- H2O + 1-Alkenylglycerophosphocholine → H+ + Glycerophosphocholine + Alkenate in the cytosol. 1-(1-Alkenyl)-sn-glycero-3-phosphocholine acylhydrolase (EC 3.1.1.5), no gene assigned.
- H2O + ATP + Selenomethionine ⇌ Phosphate + PPi + Se-Adenosylselenomethionine in the cytosol. ATP:L-methione S-adenosyltransferase (EC 2.5.1.6), no gene assigned.
- NAD + 5beta-Cholestane-3alpha,7alpha,26-triol ⇌ NADH + H+ + 3alpha,7alpha-Dihydroxy-5beta-cholestan-26-al in the cytosol. rxn03282 (EC 1.1.1.1), no gene assigned.
- H2O + Selenocystathionine ⇌ NH3 + 2-Oxobutyrate + Selenocysteine in the cytosol. Selenocystathionine Lysteine-lyase (deaminating) (EC 4.4.1.1), no gene assigned.
- ATP + NH3 + Undecaprenyl-diphospho-N-acetylmuramoyl--N-acetylglucosamine-L-ala-D-glu-meso-2-6-diaminopimeloyl-D-ala-D-ala → ADP + Phosphate + H+ + Undecaprenyl-diphospho-N-acetylmuramoyl-(N-acetylglucosamine)-L-alanyl-D-glutaminyl-meso-2,6-diaminopimeloyl-D-alanyl-D-alanine in the cytosol. Undecaprenyl-diphospho-N-acetylmuramoyl-(N-acetylglucosamine)- (EC 6.3.1.2), no gene assigned.
- H2O + GQ1 → Neu5Ac + GT1b in the cytosol. Acylneuraminyl hydrolase (EC 3.2.1.18), no gene assigned.
- H2O + GT1b → Neu5Ac + GD1b in the cytosol. rxn03467 (EC 3.2.1.18), no gene assigned.
- trans-3-Chloro-2-propene-1-ol → 2 H+ + 3-Chloroallyl aldehyde in the cytosol. rxn03548 (EC 1.1.1.1), no gene assigned.
- cis-3-Chloro-2-propene-1-ol → 2 H+ + 3-Chloroallyl aldehyde in the cytosol. rxn03549 (EC 1.1.1.1), no gene assigned.
- Isopentenyldiphosphate + all-trans-Hexaprenyl diphosphate → PPi + all-trans-Heptaprenyl diphosphate in the cytosol. trans-hexaprenyltranstransferase (EC 2.5.1.30), no gene assigned.
- NADP + (S)-3-Sulfolactate ⇌ NADPH + H+ + 3-Sulfopyruvate in the cytosol. (R)-2-Hydroxyacid:NADP+ oxidoreductase (EC 1.1.1.272), no gene assigned.
- NADH + 2 O2 + 2 NO → NAD + H+ + 2 Nitrate in the cytosol. nitric oxide, NAD(P)H2:oxygen oxidoreductase (EC 1.14.12.17), no gene assigned.
- 2 H+ + 2 Cytochrome c2+ + Nitrate → H2O + Nitrite + 2 Cytochrome c3+ in the cytosol. Nitrite:(acceptor) oxidoreductase (EC 1.7.99.4), no gene assigned.
- NADPH + 2 O2 + 2 NO → NADP + H+ + 2 Nitrate in the cytosol. nitric oxide, NADPH2:oxygen oxidoreductase (EC 1.14.12.17), no gene assigned.
- TPP + D-Xylulose5-phosphate ⇌ Glyceraldehyde3-phosphate + 2-(1,2-Dihydroxyethyl)-TPP in the cytosol. D-xylulose-5-phosphate:thiamin diphosphate (EC 2.2.1.1, 2.2.1.3), no gene assigned.
- TPP + Sedoheptulose7-phosphate ⇌ ribose-5-phosphate + 2-(1,2-Dihydroxyethyl)-TPP in the cytosol. D-Sedoheptulose-7-phosphate:thiamin diphosphate (EC 2.2.1.1), no gene assigned.
- NADH + H+ + L-Sorbose → NAD + L-Iditol in the cytosol. L-iditol:NAD+ 2-oxidoreductase (EC 1.1.1.14), no gene assigned.
- Isopentenyldiphosphate + all trans Decaprenyl diphosphate → PPi + Bactoprenyl diphosphate in the cytosol. di-trans,poly-cis-decaprenyl-diphosphate:isopentenyl-diphosphate (EC 2.5.1.31), no gene assigned.
- Undecaprenyl-diphospho-N-acetylmuramoyl--N-acetylglucosamine-L-ala-D-glu-meso-2-6-diaminopimeloyl-D-ala-D-ala + two linked disacharide pentapeptide murein units (uncrosslinked, middle of chain) ⇌ Bactoprenyl diphosphate + three linked disacharide pentapeptide murein units (uncrosslinked, middle of chain) in the cytosol. murein polymerizing transglycosylase 2 (three linked units), no gene assigned.
- three linked disacharide pentapeptide murein units (uncrosslinked, middle of chain) ⇌ 2 D-Alanine + three disacharide linked murein units (pentapeptide crosslinked tetrapeptide (A2pm->D-ala) tetrapeptide corsslinked tetrapeptide (A2pm->D-ala)) (middle of chain) in the cytosol. murein crosslinking transpeptidase 1A:(A2pm->D-ala) (periplasm), no gene assigned.
- H2O + two disacharide linked murein units, pentapeptide crosslinked tetrapeptide (A2pm->D-ala) (middle of chain) ⇌ D-Alanine + two disacharide linked murein units, tetrapeptide corsslinked tetrapeptide (A2pm->D-ala) (middle of chain) in the cytosol. murein D,D-carboxypeptidase (murein5px4p) (periplasm) (EC 3.4.16.4), no gene assigned.
- H2O + three disacharide linked murein units (pentapeptide crosslinked tetrapeptide (A2pm->D-ala) tetrapeptide corsslinked tetrapeptide (A2pm->D-ala)) (middle of chain) ⇌ D-Alanine + three disacharide linked murein units (tetrapeptide crosslinked tetrapeptide (A2pm->D-ala) & tetrapeptide corsslinked tetrapeptide (A2pm->D-ala)) (middle of chain) in the cytosol. murein D,D-carboxypeptidase (murein5px4px4p) (periplasm) (EC 3.4.16.4), no gene assigned.
- H2O + two linked disacharide pentapeptide murein units (uncrosslinked, middle of chain) ⇌ D-Alanine + two linked disacharide pentapeptide and tetrapeptide murein units (uncrosslinked, middle of chain) in the cytosol. murein D,D-carboxypeptidase (murein5p5p) (periplasm) (EC 3.4.16.4), no gene assigned.
- H2O + two linked disacharide pentapeptide and tetrapeptide murein units (uncrosslinked, middle of chain) ⇌ D-Alanine + two linked disacharide tetrapeptide murein units (uncrosslinked, middle of chain) in the cytosol. murein D,D-carboxypeptidase (murein5p4p) (periplasm) (EC 3.4.16.4), no gene assigned.
- H2O + two linked disacharide pentapeptide and tripeptide murein units (uncrosslinked, middle of chain) ⇌ D-Alanine + two linked disacharide tetrapeptide and tripeptide murein units (uncrosslinked, middle of chain) in the cytosol. murein D,D-carboxypeptidase (murein5p3p) (periplasm) (EC 3.4.16.4), no gene assigned.
- H2O + two linked disacharide tetrapeptide and tripeptide murein units (uncrosslinked, middle of chain) ⇌ D-Alanine + two linked disacharide tripeptide murein units (uncrosslinked, middle of chain) in the cytosol. murein L,D-carboxypeptidase (murein4p3p) (periplasm) (EC 3.4.17.13), no gene assigned.
- H2O + two disacharide linked murein units, pentapeptide crosslinked tetrapeptide (A2pm->D-ala) (middle of chain) ⇌ two linked disacharide pentapeptide and tetrapeptide murein units (uncrosslinked, middle of chain) in the cytosol. murein D,D-endopeptidase (murein5px4p) (periplasm), no gene assigned.
- H2O + 5'-Ribonucleotide → Phosphate + H+ + Ribonucleoside in the cytosol. 5'-ribonucleotide phosphohydrolase (EC 3.1.3.5), no gene assigned.
- ATP + CoA + H+ + fa1 → PPi + AMP + fa1coa in the cytosol. FACOAL140(ISO) (EC 6.2.1.3), no gene assigned.
- Glycerol-3-phosphate + 0.1 Palmitoyl-CoA + 0.03 strcoa + 0.03 Myristoyl-CoA + 0.07 fa11coa + 0.17 fa12coa + 0.01 fa1coa + 0.2 fa3coa + 0.34 fa4coa + 0.05 fa6coa ⇌ CoA + 0.01 1ag3p_BS in the cytosol. G3POA_BS (EC 2.3.1.15), no gene assigned.
- Glycerol-3-phosphate + 0.1 Palmitoyl-CoA + 0.03 strcoa + 0.03 Myristoyl-CoA + 0.07 Iso-C17:0 CoA + 0.17 Anteiso-C17:0 CoA + 0.01 Iso-C14:0 CoA + 0.2 Iso-C15:0 CoA + 0.34 Anteiso-C15:0 CoA + 0.05 Iso-C16:0 CoA ⇌ CoA + 0.01 1ag3p_BS in the cytosol. glycerol-3-phosphate O-acyltransferase (EC 2.3.1.15), no gene assigned.
- Glycerol-3-phosphate + fa1coa → CoA + 1-isotetradecanoyl-sn-glycerol 3-phosphate in the cytosol. isotetradecanoyl-glycerol-3-phosphate O-acyltransferase (EC 2.3.1.15), no gene assigned.
- fa1coa + 1-isotetradecanoyl-sn-glycerol 3-phosphate → CoA + 1,2-diisotetradecanoyl-sn-glycerol 3-phosphate in the cytosol. isotetradecanoyl-1-acylglycerol-3-phosphate O-acyltransferase (EC 2.3.1.51), no gene assigned.
- CTP + 1,2-diisotetradecanoyl-sn-glycerol 3-phosphate ⇌ PPi + CDP-1,2-diisotetradecanoylglycerol in the cytosol. isotetradecanoyl-phosphatidate cytidylyltransferase (EC 2.7.7.41), no gene assigned.
- L-Serine + CDP-1,2-diisotetradecanoylglycerol → CMP + H+ + Diisotetradecanoylphosphatidylserine in the cytosol. isotetradecanoyl-CDPdiacylglycerol-serine O-phosphatidyltransferase (EC 2.7.8.8), no gene assigned.
- Glycerol-3-phosphate + CDP-1,2-diisotetradecanoylglycerol → CMP + Diisotetradecanoylphosphatidylglycerophosphate in the cytosol. isotetradecanoyl-CDPdiacylglycerol:sn-glycerol-3-phosphate 3-phosphatidyltransferase (EC 2.7.8.5), no gene assigned.
- ATP + CoA + H+ + fa4 → PPi + AMP + fa4coa in the cytosol. FACOAL150(anteiso) (EC 6.2.1.3), no gene assigned.
- Glycerol-3-phosphate + fa4coa → CoA + 1-anteisopentadecanoyl-sn-glycerol 3-phosphate in the cytosol. anteisopentadecanoyl-glycerol-3-phosphate O-acyltransferase (EC 2.3.1.15), no gene assigned.
- fa4coa + 1-anteisopentadecanoyl-sn-glycerol 3-phosphate → CoA + 1,2-dianteisopentadecanoyl-sn-glycerol 3-phosphate in the cytosol. anteisopentadecanoyl-1-acylglycerol-3-phosphate O-acyltransferase (EC 2.3.1.51), no gene assigned.
- CTP + 1,2-dianteisopentadecanoyl-sn-glycerol 3-phosphate ⇌ PPi + CDP-1,2-dianteisopentadecanoylglycerol in the cytosol. anteisopentadecanoyl-phosphatidate cytidylyltransferase (EC 2.7.7.41), no gene assigned.
- L-Serine + CDP-1,2-dianteisopentadecanoylglycerol → CMP + H+ + Dianteisopentadecanoylphosphatidylserine in the cytosol. anteisopentadecanoyl-CDPdiacylglycerol-serine O-phosphatidyltransferase (EC 2.7.8.8), no gene assigned.
- Glycerol-3-phosphate + CDP-1,2-dianteisopentadecanoylglycerol → CMP + Dianteisopentadecanoylphosphatidylglycerophosphate in the cytosol. anteisopentadecanoyl-CDPdiacylglycerol:sn-glycerol-3-phosphate 3-phosphatidyltransferase (EC 2.7.8.5), no gene assigned.
- ATP + CoA + H+ + fa3 → PPi + AMP + fa3coa in the cytosol. FACOAL150(ISO) (EC 6.2.1.3), no gene assigned.
- Glycerol-3-phosphate + fa3coa → CoA + 1-isopentadecanoyl-sn-glycerol 3-phosphate in the cytosol. isopentadecanoyl-glycerol-3-phosphate O-acyltransferase (EC 2.3.1.15), no gene assigned.
- fa3coa + 1-isopentadecanoyl-sn-glycerol 3-phosphate → CoA + 1,2-diisopentadecanoyl-sn-glycerol 3-phosphate in the cytosol. isopentadecanoyl-1-acylglycerol-3-phosphate O-acyltransferase (EC 2.3.1.51), no gene assigned.
- CTP + 1,2-diisopentadecanoyl-sn-glycerol 3-phosphate ⇌ PPi + CDP-1,2-diisopentadecanoylglycerol in the cytosol. isopentadecanoyl-phosphatidate cytidylyltransferase (EC 2.7.7.41), no gene assigned.
- L-Serine + CDP-1,2-diisopentadecanoylglycerol → CMP + H+ + Diisopentadecanoylphosphatidylserine in the cytosol. isopentadecanoyl-CDPdiacylglycerol-serine O-phosphatidyltransferase (EC 2.7.8.8), no gene assigned.
- Glycerol-3-phosphate + CDP-1,2-diisopentadecanoylglycerol → CMP + Diisopentadecanoylphosphatidylglycerophosphate in the cytosol. isopentadecanoyl-CDPdiacylglycerol:sn-glycerol-3-phosphate 3-phosphatidyltransferase (EC 2.7.8.5), no gene assigned.
- ATP + CoA + H+ + fa6 → PPi + AMP + fa6coa in the cytosol. FACOAL160(ISO) (EC 6.2.1.3), no gene assigned.
- Glycerol-3-phosphate + fa6coa → CoA + 1-isohexadecanoyl-sn-glycerol 3-phosphate in the cytosol. isohexadecanoyl-glycerol-3-phosphate O-acyltransferase (EC 2.3.1.15), no gene assigned.
- fa6coa + 1-isohexadecanoyl-sn-glycerol 3-phosphate → CoA + 1,2-diisohexadecanoyl-sn-glycerol 3-phosphate in the cytosol. isohexadecanoyl-1-acylglycerol-3-phosphate O-acyltransferase (EC 2.3.1.51), no gene assigned.
- CTP + 1,2-diisohexadecanoyl-sn-glycerol 3-phosphate ⇌ PPi + CDP-1,2-diisohexadecanoylglycerol in the cytosol. isohexadecanoyl-phosphatidate cytidylyltransferase (EC 2.7.7.41), no gene assigned.
- L-Serine + CDP-1,2-diisohexadecanoylglycerol → CMP + H+ + Diisohexadecanoylphosphatidylserine in the cytosol. isohexadecanoyl-CDPdiacylglycerol-serine O-phosphatidyltransferase (EC 2.7.8.8), no gene assigned.
- Glycerol-3-phosphate + CDP-1,2-diisohexadecanoylglycerol → CMP + Diisohexadecanoylphosphatidylglycerophosphate in the cytosol. isohexadecanoyl-CDPdiacylglycerol:sn-glycerol-3-phosphate 3-phosphatidyltransferase (EC 2.7.8.5), no gene assigned.
- ATP + CoA + H+ + fa12 → PPi + AMP + fa12coa in the cytosol. FACOAL170(anteiso) (EC 6.2.1.3), no gene assigned.
- Glycerol-3-phosphate + fa12coa → CoA + 1-anteisoheptadecanoyl-sn-glycerol 3-phosphate in the cytosol. anteisoheptadecanoyl-glycerol-3-phosphate O-acyltransferase (EC 2.3.1.15), no gene assigned.
- fa12coa + 1-anteisoheptadecanoyl-sn-glycerol 3-phosphate → CoA + 1,2-dianteisoheptadecanoyl-sn-glycerol 3-phosphate in the cytosol. anteisoheptadecanoyl-1-acylglycerol-3-phosphate O-acyltransferase (EC 2.3.1.51), no gene assigned.
- CTP + 1,2-dianteisoheptadecanoyl-sn-glycerol 3-phosphate ⇌ PPi + CDP-1,2-dianteisoheptadecanoylglycerol in the cytosol. anteisoheptadecanoyl-phosphatidate cytidylyltransferase (EC 2.7.7.41), no gene assigned.
- L-Serine + CDP-1,2-dianteisoheptadecanoylglycerol → CMP + H+ + Dianteisoheptadecanoylphosphatidylserine in the cytosol. anteisoheptadecanoyl-CDPdiacylglycerol-serine O-phosphatidyltransferase (EC 2.7.8.8), no gene assigned.
- Glycerol-3-phosphate + CDP-1,2-dianteisoheptadecanoylglycerol → CMP + Dianteisoheptadecanoylphosphatidylglycerophosphate in the cytosol. anteisoheptadecanoyl-CDPdiacylglycerol:sn-glycerol-3-phosphate 3-phosphatidyltransferase (EC 2.7.8.5), no gene assigned.
- ATP + CoA + H+ + fa11 → PPi + AMP + fa11coa in the cytosol. FACOAL170(ISO) (EC 6.2.1.3), no gene assigned.
- Glycerol-3-phosphate + fa11coa → CoA + 1-isoheptadecanoyl-sn-glycerol 3-phosphate in the cytosol. isoheptadecanoyl-glycerol-3-phosphate O-acyltransferase (EC 2.3.1.15), no gene assigned.
- fa11coa + 1-isoheptadecanoyl-sn-glycerol 3-phosphate → CoA + 1,2-diisoheptadecanoyl-sn-glycerol 3-phosphate in the cytosol. isoheptadecanoyl-1-acylglycerol-3-phosphate O-acyltransferase (EC 2.3.1.51), no gene assigned.
- CTP + 1,2-diisoheptadecanoyl-sn-glycerol 3-phosphate ⇌ PPi + CDP-1,2-diisoheptadecanoylglycerol in the cytosol. isoheptadecanoyl-phosphatidate cytidylyltransferase (EC 2.7.7.41), no gene assigned.
- L-Serine + CDP-1,2-diisoheptadecanoylglycerol → CMP + H+ + Diisoheptadecanoylphosphatidylserine in the cytosol. isoheptadecanoyl-CDPdiacylglycerol-serine O-phosphatidyltransferase (EC 2.7.8.8), no gene assigned.
- Glycerol-3-phosphate + CDP-1,2-diisoheptadecanoylglycerol → CMP + Diisoheptadecanoylphosphatidylglycerophosphate in the cytosol. isoheptadecanoyl-CDPdiacylglycerol:sn-glycerol-3-phosphate 3-phosphatidyltransferase (EC 2.7.8.5), no gene assigned.
- H2O2 + 2 Cl- + 2 RH ⇌ 2 H2O + 2 RCl in the cytosol. Chloride:hydrogen-peroxide oxidoreductase (EC 1.11.1.10), no gene assigned.
- H2O2 + Cl- + RH ⇌ 2 H2O + RCl in the cytosol. chloride:hydrogen-peroxide oxidoreductase (EC 1.11.1.10), no gene assigned.
- NADH + H+ + Ketone → NAD + Secondary alcohol in the cytosol. Secondary_alcohol:NAD+ oxidoreductase (EC 1.1.1.1), no gene assigned.
- H2O + Phosphate monoester → Phosphate + Alcohol + H+ in the cytosol. Orthophosphoric-monoester phosphohydrolase (alkaline optimum) (EC 3.1.3.1, 3.1.3.2), no gene assigned.
- 2 H2O + Lecithin → 2 Carboxylic acid + 2 H+ + Glycerophosphocholine in the cytosol. 2-Lysophosphatidylcholine acylhydrolase (EC 3.1.1.5), no gene assigned.
- O2 + (S)-2-Hydroxyacid → H2O2 + 2-Oxo acid in the cytosol. (S)-2-Hydroxy-acid:oxygen 2-oxidoreductase (EC 1.1.3.15), no gene assigned.
- NADH + NH3 + 2-Oxo acid → H2O + NAD + alpha-Amino acid in the cytosol. rxn05778 (EC 1.4.1.1, 1.4.1.2, 1.4.1.3, 1.4.1.4, 1.4.1.5, 1.4.1.7, 1.4.1.8, 1.4.1.9, 1.4.1.10, 1.4.1.12, 1.4.1.15, 1.4.1.19, 1.4.1.20), no gene assigned.
- NADPH + NH3 + 2-Oxo acid → H2O + NADP + alpha-Amino acid in the cytosol. rxn05779 (EC 1.4.1.1, 1.4.1.2, 1.4.1.3, 1.4.1.4, 1.4.1.5, 1.4.1.7, 1.4.1.8, 1.4.1.9, 1.4.1.10, 1.4.1.12, 1.4.1.15, 1.4.1.19, 1.4.1.20), no gene assigned.
- (2R,3S)-2,3-Dimethylmalate → Pyruvate + Propionate in the cytosol. 2,3-Dimethylmalate pyruvate-lyase (EC 4.1.3.32), no gene assigned.
- H2O + Triglyceride → Carboxylic acid + H+ + 1,2-Diacyl-sn-glycerol in the cytosol. triacylglycerol acylhydrolase (EC 3.1.1.3, 3.1.1.34, 3.1.1.79), no gene assigned.
- H2O + 1,2-Diacyl-sn-glycerol → Carboxylic acid + H+ + 2-Glyceride in the cytosol. 1,2-Diacyl-sn-glycerol acylhydrolase (EC 3.1.1.3), no gene assigned.
- NADH + H+ + Q → NAD + QH2 in the cytosol. NADH:ubiquinone oxidoreductase (EC 1.6.5.3), no gene assigned.
- S-Adenosyl-L-methionine + DNA adenine → S-Adenosyl-homocysteine + H+ + DNA 6-methylaminopurine in the cytosol. rxn06285 (EC 2.1.1.72), no gene assigned.
- tRNA uridine → tRNA pseudouridine in the cytosol. tRNA-uridine uracilmutase (EC 5.4.99.12), no gene assigned.
- (R)-3-Hydroxyacyl-CoA ⇌ H2O + cis-2,3-Dehydroacyl-CoA in the cytosol. (3R)-3-Hydroxyacyl-CoA hydro-lyase (EC 4.2.1.17), no gene assigned.
- H2O + GM3 → Neu5Ac + LacCer in the cytosol. rxn06394 (EC 3.2.1.18), no gene assigned.
- Base Q + tRNA guanine → H+ + Guanine + tRNA queuine in the cytosol. tRNA-guanine:queuine tRNA-ribosyltransferase (EC 2.4.2.29), no gene assigned.
- H2O + (S)-2-Haloacid ⇌ 2 H+ + Halide + (R)-2-Hydroxyacid in the cytosol. (S)-2-haloacid halidohydrolase (EC 3.8.1.2, 3.8.1.10), no gene assigned.
- H2O + Monocarboxylic acid amide → NH3 + Carboxylic acid in the cytosol. Monocarboxylic acid amide amidohydrolase (EC 3.5.1.4), no gene assigned.
- UDP-glucose + (Glycerophosphate)n ⇌ UDP + alpha-D-Glucosylpoly(glycerol phosphate) in the cytosol. UDPglucose:poly(glycerol-phosphate) alpha-D-glucosyltransferase (EC 2.4.1.52), no gene assigned.
- H2O + S-(2-Hydroxyacyl)glutathione → GSH + 2-Hydroxy carboxylate in the cytosol. S-(2-Hydroxyacyl)glutathione hydrolase (EC 3.1.2.6), no gene assigned.
- 2 GSH + 2 H+ + Arsenate ⇌ H2O + Oxidized glutathione + Arsenite in the cytosol. arsenate reductase (EC 1.20.4.1), no gene assigned.
- H+ + Amino acid + (5-L-Glutamyl)-peptide ⇌ Peptide + 5-L-Glutamyl amino acid in the cytosol. (5-Glutamyl)-peptide:amino-acid 5-glutamyltransferase (EC 2.3.2.2), no gene assigned.
- H+ + Se-Methylselenocysteine + (5-L-Glutamyl)-peptide ⇌ 5-L-Glutamyl-Se-methylselenocysteine + Peptide in the cytosol. (5-Glutamyl)-peptide:amino-acid 5-glutamyltransferase (EC 2.3.2.2), no gene assigned.
- H2O + N-Substituted aminoacyl-tRNA → H+ + tRNA + N-Substituted amino acid in the cytosol. Aminoacyl-tRNA aminoacylhydrolase (EC 3.1.1.29), no gene assigned.
- ATP + H+ + BIOT + Apo-[acetyl-CoA carboxylase] → PPi + AMP + Holo-[acetyl-CoA carboxylase] in the cytosol. Biotin:apo-[acetyl-CoA:carbondioxide ligase (ADP-forming)] ligase (EC 6.3.4.15), no gene assigned.
- H2O + GM2 → Neu5Ac + GA2 in the cytosol. rxn06752 (EC 3.2.1.18), no gene assigned.
- H2O + GA2 → N-Acetyl-D-chondrosamine + LacCer in the cytosol. beta-D-Galactosyl-1,4-beta-D-glucosylceramide (EC 3.2.1.52), no gene assigned.
- H2O + GD1a → Neu5Ac + GM1 in the cytosol. rxn06760 (EC 3.2.1.18), no gene assigned.
- S-Adenosyl-L-methionine + Dihydroflavodoxin + [Formate C-acetyltransferase]-glycine ⇌ L-Methionine + 5'-Deoxyadenosine + Flavodoxin semiquinone + [Formate C-acetyltransferase]-glycin-2-yl radical in the cytosol. Formate acetyltransferase-glycine (EC 1.97.1.4), no gene assigned.
- H2O + Cyanoglycoside → D-Glucose + Cyanohydrin in the cytosol. Cyanoglycoside glucohydrolase (EC 3.2.1.21), no gene assigned.
- Maltose + Maltohexaose ⇌ D-Glucose + Maltoheptaose in the cytosol. Amylomaltase (maltohexaose) (EC 2.4.1.25), no gene assigned.
- ATP + D-Glucose → ADP + beta-D-Glucose 6-phosphate in the cytosol. Glucokinase (EC 2.7.1.2), no gene assigned.
- H2O + alpha-Methyl-D-glucoside ⇌ D-Glucose + Methanol in the cytosol. beta-glucosidase (methyl-alpha-D-glucoside) (EC 3.2.1.21), no gene assigned.
- H2O + beta-Methylglucoside ⇌ D-Glucose + Methanol in the cytosol. beta-glucosidase (EC 3.2.1.21), no gene assigned.
- H2O + Protein glutamate methyl ester ⇌ H+ + Methanol + Protein glutamate in the cytosol. Protein-L-glutamate-O4-methyl-ester acylhydrolase (EC 3.1.1.61), no gene assigned.
- S-Adenosyl-L-methionine + Protein glutamate → S-Adenosyl-homocysteine + Protein glutamate methyl ester in the cytosol. S-Adenosyl-L-methionine:protein-L-glutamate O-methyltransferase (EC 2.1.1.80), no gene assigned.
- cis-3-Chloro-2-propene-1-ol → 2 H+ + cis-3-Chloroallyl aldehyde in the cytosol. rxn06889 (EC 1.1.1.1), no gene assigned.
- H2O + Formyl-L-methionyl peptide ⇌ Formate + H+ + Methionyl peptide in the cytosol. Formyl-L-methionyl peptide amidohydrolase (EC 3.5.1.88), no gene assigned.
- 2 H+ + O2- + Reduced rubredoxin ⇌ H2O2 + Oxidized rubredoxin in the cytosol. rubredoxin:superoxide oxidoreductase (EC 1.15.1.2), no gene assigned.
- H2O + H+ + N-Carbamoyl-L-amino acid ⇌ CO2 + NH3 + L-Amino acid in the cytosol. N-carbamoyl-L-amino acid amidohydrolase (EC 3.5.1.87), no gene assigned.
- H2O + Amide → NH3 + Carboxylic acid in the cytosol. rxn07056 (EC 3.5.1.1, 3.5.1.2, 3.5.1.3, 3.5.1.4, 3.5.1.5, 3.5.1.6, 3.5.1.12, 3.5.1.19, 3.5.1.20, 3.5.1.29, 3.5.1.30, 3.5.1.35, 3.5.1.38, 3.5.1.42, 3.5.1.43, 3.5.1.44), no gene assigned.
- NH3 + Amide → H2O + H+ + Amidines in the cytosol. rxn07059 (EC 3.5.3.5, 3.5.3.6, 3.5.3.9, 3.5.3.12, 3.5.3.13), no gene assigned.
- NADH + H+ + Chinone → NAD + Quinol in the cytosol. NADH:quinone oxidoreductase (EC 1.6.5.2), no gene assigned.
- 2 GTP ⇌ 2 PPi + cdiGMP in the cytosol. rxn07846 (EC 4.6.1.-), no gene assigned.
- NADPH + H+ + 3-oxo-cis-dodec-5-enoyl-[acyl-carrier protein] → NADP + (R)-3-hydroxy-cis-dodec-5-enoyl-[acyl-carrier protein] in the cytosol. 3-oxoacyl-[acyl-carrier-protein] reductase (n-C12:1) (EC 1.1.1.100), no gene assigned.
- NADPH + H+ + 3-oxo-cis-myristol-7-eoyl-[acyl-carrier protein] → NADP + (R)-3-hydroxy-cis-myristol-7-eoyl-[acyl-carrier protein] in the cytosol. 3-oxoacyl-[acyl-carrier-protein] reductase (n-C14:1) (EC 1.1.1.100), no gene assigned.
- NADPH + H+ + 3-oxo-cis-palm-9-eoyl-[acyl-carrier protein] → NADP + (R)-3-hydroxy-cis-palm-9-eoyl-[acyl-carrier protein] in the cytosol. 3-oxoacyl-[acyl-carrier-protein] reductase (n-C16:1) (EC 1.1.1.100), no gene assigned.
- NADPH + H+ + 3-Oxooctadecanoyl-[acyl-carrier protein] → NADP + R-3-Hydroxyoctadecanoyl-acyl-carrierprotein- in the cytosol. 3-oxoacyl-[acyl-carrier-protein] reductase (n-C18:0) (EC 1.1.1.100), no gene assigned.
- NADPH + H+ + 3-oxo-cis-vacc-11-enoyl-[acyl-carrier protein] → NADP + (R)-3-hydroxy-cis-vacc-11-enoyl-[acyl-carrier protein] in the cytosol. 3-oxoacyl-[acyl-carrier-protein] reductase (n-C18:1) (EC 1.1.1.100), no gene assigned.